# Lipid metabolism > fatty acid biosynthesis > acetyl-CoA generation > plastidial pyruvate kinase

Organism: Allium sativum
Source: MapMan bin assignment (PLAZA 5.0)

Genes assigned to this bin (4):
- Asa4G01555
- Asa1G01019
- Asa5G00965
- Asa7G07506

Identifier: 5.1.2.1
Parent bin: Lipid metabolism > fatty acid biosynthesis > acetyl-CoA generation
